One subsystem of pAo_RIB40 (panAsp-GEM), a genome-scale metabolic model of Aspergillus oryzae: 22 reactions and 15 genes.

- L-alanine [extracellular] → L-alanine [cytoplasm]. Amino acid permease, encoded by cluster_2633 or cluster_3077 or cluster_6259 or cluster_6387 or cluster_7037.
- L-arginine [extracellular] → L-arginine [cytoplasm]. Amino acid permease, encoded by cluster_2633 or cluster_3077 or cluster_6259 or cluster_7037.
- L-asparagine [extracellular] → L-asparagine [cytoplasm]. Amino acid permease, encoded by cluster_2633 or cluster_3077 or cluster_6259 or cluster_6387 or cluster_7037.
- L-aspartate [extracellular] → L-aspartate [cytoplasm]. Amino acid permease, encoded by cluster_1920 or cluster_2633 or cluster_3077 or cluster_6259 or cluster_6387 or cluster_7037.
- L-cysteine [extracellular] → L-cysteine [cytoplasm]. Amino acid permease, encoded by cluster_2633 or cluster_3077 or cluster_6259 or cluster_7037.
- glycine [extracellular] → glycine [cytoplasm]. Amino acid permease, encoded by cluster_2633 or cluster_3077 or cluster_6259 or cluster_6387 or cluster_7037.
- L-glutamate [extracellular] → L-glutamate [cytoplasm]. Amino acid permease, encoded by cluster_1920 or cluster_2633 or cluster_3077 or cluster_6259 or cluster_6387 or cluster_7037.
- L-glutamine [extracellular] → L-glutamine [cytoplasm]. Amino acid permease, encoded by cluster_2633 or cluster_3077 or cluster_6259 or cluster_6387 or cluster_7037.
- L-histidine [extracellular] → L-histidine [cytoplasm]. Amino acid permease, encoded by cluster_2633 or cluster_3077 or cluster_6259 or cluster_7037.
- L-isoleucine [extracellular] → L-isoleucine [cytoplasm]. Amino acid permease, encoded by cluster_2633 or cluster_3077 or cluster_6259 or cluster_7037.
- L-leucine [extracellular] → L-leucine [cytoplasm]. Amino acid permease, encoded by cluster_2633 or cluster_3077 or cluster_6259 or cluster_7037.
- L-methionine [extracellular] → L-methionine [cytoplasm]. Amino acid permease, encoded by cluster_2633 or cluster_3077 or cluster_6259 or cluster_6458 or cluster_7037.
- L-phenylalanine [extracellular] → L-phenylalanine [cytoplasm]. Amino acid permease, encoded by cluster_2633 or cluster_3077 or cluster_6259 or cluster_7037.
- L-proline [extracellular] → L-proline [cytoplasm]. Amino acid permease, encoded by cluster_1308 or cluster_2633 or cluster_3077 or cluster_6259 or cluster_6820 or cluster_6993 or cluster_7037 or cluster_7151.
- L-tryptophan [extracellular] → L-tryptophan [cytoplasm]. Amino acid permease, encoded by cluster_2633 or cluster_3077 or cluster_6259 or cluster_7037.
- L-tyrosine [extracellular] → L-tyrosine [cytoplasm]. Amino acid permease, encoded by cluster_2633 or cluster_3077 or cluster_6259 or cluster_7037.
- L-valine [extracellular] → L-valine [cytoplasm]. Amino acid permease, encoded by cluster_2633 or cluster_3077 or cluster_6259 or cluster_7037.
- L-serine [extracellular] → L-serine [cytoplasm]. Amino acid permease, encoded by cluster_1920 or cluster_2633 or cluster_3077 or cluster_6259 or cluster_6387 or cluster_7037.
- L-threonine [extracellular] → L-threonine [cytoplasm]. Amino acid permease, encoded by cluster_2633 or cluster_3077 or cluster_6259 or cluster_7037.
- L-lysine [extracellular] → L-lysine [cytoplasm]. Amino acid permease, encoded by cluster_1613 or cluster_2633 or cluster_3077 or cluster_6259 or cluster_7037.
- gamma-aminobutyrate [extracellular] → gamma-aminobutyrate [cytoplasm]. Gaba specific permease, encoded by cluster_1870 or cluster_2940.
- choline [extracellular] → choline [cytoplasm]. Choline transport protein, encoded by cluster_443.

Genes: cluster_2633, cluster_3077, cluster_6259, cluster_6387, cluster_7037, cluster_1920, cluster_6458, cluster_1308, cluster_6820, cluster_6993, cluster_7151, cluster_1613, cluster_1870, cluster_2940, cluster_443

Subsystem: Transport, plasma membrane (Amino acids)